AMP biosynthesis via de novo pathway in Edolisoma coerulescens

Class: Purine metabolism. Proteins placed by automatic annotation (unreviewed entries).

Sub-pathway: AMP from IMP
Step 1 of 2: adenylosuccinate synthase (EC 6.3.4.4). Genes: Adssl1a (EDOCOE_R10705, A0A7K9NRE0), Adss (EDOCOE_R00985, A0A7K9P0H1)
  IMP + L-aspartate + GTP = N(6)-(1,2-dicarboxyethyl)-AMP + GDP + phosphate + 2 H(+) [RHEA:15753]
Step 2 of 2: adenylosuccinate lyase (EC 4.3.2.2). Genes: Adsl (EDOCOE_R07856, A0A7K9NPN0)
  (2S)-2-[5-amino-1-(5-phospho-beta-D-ribosyl)imidazole-4-carboxamido]succinate = 5-amino-1-(5-phospho-beta-D-ribosyl)imidazole-4-carboxamide + fumarate [RHEA:23920]
  N(6)-(1,2-dicarboxyethyl)-AMP = fumarate + AMP [RHEA:16853]
